Organism: Blastopirellula marina DSM 3645. Proteins placed by automatic annotation (unreviewed entries).

Sub-pathway: UDP from UMP (UMPK route)
Step 1 of 1: UMP kinase (EC 2.7.4.22). Genes: pyrH (DSM3645_07590, A3ZXS3)
  UMP + ATP = UDP + ADP [RHEA:24400]

Sub-pathway: CTP from UDP
Step 2 of 2: CTP synthase (glutamine hydrolyzing) (EC 6.3.4.2). Genes: pyrG (DSM3645_07241, A3ZYL2)
  UTP + L-glutamine + ATP + H2O = CTP + L-glutamate + ADP + phosphate + 2 H(+) [RHEA:26426]
  L-glutamine + H2O = L-glutamate + NH4(+) [RHEA:15889]
  UTP + NH4(+) + ATP = CTP + ADP + phosphate + 2 H(+) [RHEA:16597]

Pathway: CTP biosynthesis via de novo pathway (pyrimidine metabolism) in Blastopirellula marina DSM 3645.
